# Lipid metabolism > glycerolipid biosynthesis > phosphatidate > plastidial phosphatidate biosynthesis > lysophosphatidate acyltransferase (ATS2)

Organism: Punica granatum
Source: MapMan bin assignment (PLAZA 5.0)

Genes assigned to this bin (1):
- PGR102G2393

Identifier: 5.2.1.1.3
Parent bin: Lipid metabolism > glycerolipid biosynthesis > phosphatidate > plastidial phosphatidate biosynthesis
